2041840.3 (emmamglass/ProbioticsAndWomensHealth): Valine, leucine and isoleucine degradation
Organism: Galactobacillus timonensis
10 reactions and 4 genes.
The model file names no subsystems; reactions are grouped by the subsystem or pathway that their identifiers have in BiGG, VMH, KEGG or MetaCyc, so a group may be only a fragment of its pathway.
Identifiers like dex:HWD60_13890 are KEGG genes, often of other species, which seem to stand in for this genome's matching genes.

- Methacrylyl-CoA + H2O <=> (S)-3-Hydroxyisobutyryl-CoA in the cytosol. (S)-3-Hydroxyisobutyryl-CoA hydro-lyase (EC 4.2.1.17), encoded by dex:HWD60_13890.
- 2-methyl-3-hydroxy-butyryl-CoA <=> Tiglyl-CoA + H2O in the cytosol. Unsaturated Acyl-Coa Hydratase (EC 4.2.1.17), encoded by dex:HWD60_13890.
- 2-Oxoglutarate + L-Valine <=> L-Glutamate + 3-Methyl-2-oxobutanoate in the cytosol. Valine Transaminase (EC 2.6.1.42, 2.6.1.6), encoded by sij:SCIP_0989.
- L-Isoleucine + 2-Oxoglutarate <=> 3MOP + L-Glutamate in the cytosol. Isoleucine Transaminase (EC 2.6.1.42), encoded by sij:SCIP_0989.
- L-Leucine + 2-Oxoglutarate <=> 4MOP + L-Glutamate in the cytosol. BRANCHED-CHAINAMINOTRANSFERLEU-RXN (EC 2.6.1.42, 2.6.1.6, 2.6.1.67), encoded by sij:SCIP_0989.
- CoA + 4MOP + 2 Oxidizedferredoxin <=> CO2 + H+ + Isovaleryl-CoA + 2 Reducedferredoxin in the cytosol. 4-Methyl-2-Oxopentanoate:Ferredoxin Oxidoreductase (Decarboxylating; Coa-3-Methylbutanoylating) (EC 1.2.7.7), no gene assigned.
- Isovaleryl-CoA + FAD <=> Dimethylacryloyl-CoA + FADH2 in the cytosol. Isovaleryl-Coa Dehydrogenase (EC 1.3.8.4, 1.3.99.10, 1.3.99.3), encoded by dalk:DSCA_58830.
- H2O + Dimethylacryloyl-CoA <=> 3-Hydroxyisovaleryl-CoA in the cytosol. Enoyl-Coa Hydratase, 3-Hydroxyisovaleryl-Coa Forming (EC 4.2.1.17), encoded by dex:HWD60_13890.
- 3-Oxo-2-methylpropanoate + H2O + NAD <=> Methylmalonate + NADH + 2 H+ in the cytosol. (S)-Methylmalonate semialdehyde:NAD+ oxidoreductase (EC 1.2.1.3), encoded by ccu:Ccur_13620.
- HMG-CoA <=> 3-Methylglutaconyl-CoA + H2O in the cytosol. (S)-3-Hydroxy-3-Methylglutaryl-Coa Hydro-Lyase (Trans-3-Methylglutaconyl-Coa-Forming) (EC 4.2.1.18), no gene assigned.

Genes: dalk:DSCA_58830, dex:HWD60_13890, sij:SCIP_0989, ccu:Ccur_13620